Selenocysteinyl-tRNA(Sec) biosynthesis in Sulfobacillus acidophilus DSM 10332

Class: Aminoacyl-tRNA biosynthesis. Proteins placed by automatic annotation (unreviewed entries).

Sub-pathway: L-seryl-tRNA(Sec) from L-serine and tRNA(Sec)
Step 1 of 1: serine--tRNA ligase (EC 6.1.1.11). Genes: serS (Sulac_0011, G8TV08)
  tRNA(Sec) + L-serine + ATP = L-seryl-tRNA(Sec) + AMP + diphosphate + H(+) [RHEA:42580]
  tRNA(Ser) + L-serine + ATP = L-seryl-tRNA(Ser) + AMP + diphosphate + H(+) [RHEA:12292]

Sub-pathway: selenocysteinyl-tRNA(Sec) from L-seryl-tRNA(Sec) (bacterial route)
Step 1 of 1: L-seryl-tRNA(Sec) selenium transferase (EC 2.9.1.1). Genes: selA (Sulac_1343, G8TWE2)
  L-seryl-tRNA(Sec) + selenophosphate + H(+) = L-selenocysteinyl-tRNA(Sec) + phosphate [RHEA:22728]
